# Aminoacyl-tRNA biosynthesis - Herminiimonas arsenicoxydans
KEGG pathway har00970
Organism: Herminiimonas arsenicoxydans (Prokaryotes > Bacteria > Betaproteobacteria > Herminiimonas)
The steps and any description are KEGG's general ones. This genome's genes are matched to them by orthology.
Class: Genetic Information Processing > Translation

[Reactions]
L-Tyrosine => L-Tyrosyl-tRNA(Tyr). ATP + L-Tyrosine + tRNA(Tyr) <=> AMP + Diphosphate + L-Tyrosyl-tRNA(Tyr) (R02918, EC 6.1.1.1). Catalysed by tyrosyl-tRNA synthetase: tyrS (HEAR0248).
L-Alanine => L-Alanyl-tRNA. ATP + L-Alanine + tRNA(Ala) <=> AMP + Diphosphate + L-Alanyl-tRNA (R03038, EC 6.1.1.7). Catalysed by alanyl-tRNA synthetase: alaS (HEAR0616).
L-Arginine => L-Arginyl-tRNA(Arg). ATP + L-Arginine + tRNA(Arg) <=> AMP + Diphosphate + L-Arginyl-tRNA(Arg) (R03646, EC 6.1.1.19). Catalysed by arginyl-tRNA synthetase: HEAR0093.
L-Asparaginyl-tRNA(Asn) => L-Aspartyl-tRNA(Asn). L-Asparaginyl-tRNA(Asn) + L-Glutamate + Orthophosphate + ADP <=> L-Aspartyl-tRNA(Asn) + L-Glutamine + ATP + H2O (R04212, EC 6.3.5.6). Catalysed by aspartyl-tRNA(Asn)/glutamyl-tRNA(Gln) amidotransferase subunit A: gatA (HEAR0166), HEAR2676; aspartyl-tRNA(Asn)/glutamyl-tRNA(Gln) amidotransferase subunit B: gatB (HEAR0165); aspartyl-tRNA(Asn)/glutamyl-tRNA(Gln) amidotransferase subunit C: HEAR0167.
L-Cysteine => L-Cysteinyl-tRNA(Cys). ATP + L-Cysteine + tRNA(Cys) <=> AMP + Diphosphate + L-Cysteinyl-tRNA(Cys) (R03650, EC 6.1.1.16). Catalysed by cysteinyl-tRNA synthetase: cysS (HEAR1286).
L-Glutamine => Glutaminyl-tRNA. ATP + L-Glutamine + tRNA(Gln) <=> AMP + Diphosphate + Glutaminyl-tRNA (R03652, EC 6.1.1.18). Catalysed by glutaminyl-tRNA synthetase: glnS (HEAR0612).
Glutaminyl-tRNA => L-Glutamyl-tRNA(Gln). Glutaminyl-tRNA + L-Glutamate + Orthophosphate + ADP <=> L-Glutamyl-tRNA(Gln) + L-Glutamine + ATP + H2O (R03905, EC 6.3.5.7). Catalysed by aspartyl-tRNA(Asn)/glutamyl-tRNA(Gln) amidotransferase subunit A: gatA, HEAR2676; aspartyl-tRNA(Asn)/glutamyl-tRNA(Gln) amidotransferase subunit B: gatB; aspartyl-tRNA(Asn)/glutamyl-tRNA(Gln) amidotransferase subunit C: HEAR0167.
Glycine => Glycyl-tRNA(Gly). ATP + Glycine + tRNA(Gly) <=> AMP + Diphosphate + Glycyl-tRNA(Gly) (R03654, EC 6.1.1.14). Catalysed by glycyl-tRNA synthetase alpha chain: glyQ (HEAR0376); glycyl-tRNA synthetase beta chain: glyS (HEAR0375).
L-Histidine => L-Histidyl-tRNA(His). ATP + L-Histidine + tRNA(His) <=> AMP + Diphosphate + L-Histidyl-tRNA(His) (R03655, EC 6.1.1.21). Catalysed by histidyl-tRNA synthetase: hisS (HEAR1265).
L-Isoleucine => L-Isoleucyl-tRNA(Ile). ATP + L-Isoleucine + tRNA(Ile) <=> AMP + Diphosphate + L-Isoleucyl-tRNA(Ile) (R03656, EC 6.1.1.5). Catalysed by isoleucyl-tRNA synthetase: ileS (HEAR0845).
L-Leucine => L-Leucyl-tRNA. ATP + L-Leucine + tRNA(Leu) <=> AMP + Diphosphate + L-Leucyl-tRNA (R03657, EC 6.1.1.4). Catalysed by leucyl-tRNA synthetase: leuS (HEAR2661).
L-Lysine => L-Lysyl-tRNA. ATP + L-Lysine + tRNA(Lys) <=> AMP + Diphosphate + L-Lysyl-tRNA (R03658, EC 6.1.1.6). Catalysed by lysyl-tRNA synthetase, class II: lysS (HEAR2230).
L-Methionine => L-Methionyl-tRNA. ATP + L-Methionine + tRNA(Met) <=> AMP + Diphosphate + L-Methionyl-tRNA (R03659, EC 6.1.1.10). Catalysed by methionyl-tRNA synthetase: metG (HEAR0980).
L-Methionyl-tRNA + 10-Formyltetrahydrofolate <=> Tetrahydrofolate + N-Formylmethionyl-tRNA (R03940, EC 2.1.2.9). Catalysed by methionyl-tRNA formyltransferase: fmt (HEAR0119).
L-Phenylalanine => L-Phenylalanyl-tRNA(Phe). ATP + L-Phenylalanine + tRNA(Phe) <=> AMP + Diphosphate + L-Phenylalanyl-tRNA(Phe) (R03660, EC 6.1.1.20). Catalysed by phenylalanyl-tRNA synthetase alpha chain: pheS (HEAR1797); phenylalanyl-tRNA synthetase beta chain: pheT (HEAR1796).
L-Proline => L-Prolyl-tRNA(Pro). ATP + L-Proline + tRNA(Pro) <=> AMP + Diphosphate + L-Prolyl-tRNA(Pro) (R03661, EC 6.1.1.15). Catalysed by prolyl-tRNA synthetase: proS (HEAR2781).
L-Serine => L-Seryl-tRNA(Ser). ATP + L-Serine + tRNA(Ser) <=> AMP + Diphosphate + L-Seryl-tRNA(Ser) (R03662, EC 6.1.1.11). Catalysed by seryl-tRNA synthetase: serS (HEAR1022).
L-Threonine => L-Threonyl-tRNA(Thr). ATP + L-Threonine + tRNA(Thr) <=> AMP + Diphosphate + L-Threonyl-tRNA(Thr) (R03663, EC 6.1.1.3). Catalysed by threonyl-tRNA synthetase: thrS (HEAR1801).
L-Tryptophan => L-Tryptophanyl-tRNA(Trp). ATP + L-Tryptophan + tRNA(Trp) <=> AMP + Diphosphate + L-Tryptophanyl-tRNA(Trp) (R03664, EC 6.1.1.2). Catalysed by tryptophanyl-tRNA synthetase: trpS (HEAR2177).
L-Valine => L-Valyl-tRNA(Val). ATP + L-Valine + tRNA(Val) <=> AMP + Diphosphate + L-Valyl-tRNA(Val) (R03665, EC 6.1.1.9). Catalysed by valyl-tRNA synthetase: valS (HEAR0261).
L-Aspartate => L-Aspartyl-tRNA(Asp). tRNA(Asp) + L-Aspartate + ATP <=> L-Aspartyl-tRNA(Asp) + Diphosphate + AMP (R05577, EC 6.1.1.12). Catalysed by aspartyl-tRNA synthetase: aspS (HEAR2844).
L-Glutamate => L-Glutamyl-tRNA(Glu). tRNA(Glu) + L-Glutamate + ATP <=> L-Glutamyl-tRNA(Glu) + Diphosphate + AMP (R05578, EC 6.1.1.17). Catalysed by glutamyl-tRNA synthetase: gltX (HEAR0981).
L-Serine => L-Seryl-tRNA(Sec). ATP + L-Serine + tRNA(Sec) <=> AMP + Diphosphate + L-Seryl-tRNA(Sec) (R08218, EC 6.1.1.11). Catalysed by seryl-tRNA synthetase: serS.

[Other genes on the map]
HEARtRNA9: tRNA-Ala [K14218]
HEARtRNA2: tRNA-Ala [K14218]
HEARtRNA6: tRNA-Ala [K14218]
HEARtRNA21: tRNA-Arg [K14219]
HEARtRNA16: tRNA-Arg [K14219]
HEARtRNA41: tRNA-Arg [K14219]
HEARtRNA33: tRNA-Arg [K14219]
HEARtRNA14: tRNA-Asn [K14220]
HEARtRNA20: tRNA-Asp [K14221]
HEARtRNA39: tRNA-Asp [K14221]
HEARtRNA31: tRNA-Cys [K14222]
HEARtRNA18: tRNA-Gln [K14223]
HEARtRNA10: tRNA-Glu [K14224]
HEARtRNA23: tRNA-Gly [K14225]
HEARtRNA30: tRNA-Gly [K14225]
HEARtRNA17: tRNA-Gly [K14225]
HEARtRNA42: tRNA-His [K14226]
HEARtRNA1: tRNA-Ile [K14227]
HEARtRNA5: tRNA-Ile [K14227]
HEARtRNA43: tRNA-Leu [K14228]
HEARtRNA34: tRNA-Leu [K14228]
HEARtRNA32: tRNA-Leu [K14228]
HEARtRNA40: tRNA-Leu [K14228]
HEARtRNA37: tRNA-Leu [K14228]
HEARtRNA15: tRNA-Lys [K14229]
HEARtRNA44: tRNA-Met [K14230]
HEARtRNA27: tRNA-Met [K14230]
HEARtRNA4: tRNA-Met [K14230]
HEARtRNA45: tRNA-Phe [K14231]
HEARtRNA12: tRNA-Pro [K14232]
HEARtRNA7: tRNA-Pro [K14232]
HEARtRNA36: tRNA-Pro [K14232]
HEARtRNA11: tRNA-Ser [K14233]
HEARtRNA29: tRNA-Ser [K14233]
HEARtRNA13: tRNA-Ser [K14233]
HEARtRNA8: tRNA-Ser [K14233]
HEARtRNA3: tRNA-Thr [K14234]
HEARtRNA24: tRNA-Thr [K14234]
HEARtRNA26: tRNA-Thr [K14234]
HEARtRNA25: tRNA-Trp [K14235]
HEARtRNA22: tRNA-Tyr [K14236]
HEARtRNA28: tRNA-Val [K14237]
HEARtRNA19: tRNA-Val [K14237]
HEARtRNA38: tRNA-Val [K14237]
HEARtRNA35: tRNA-Val [K14237]

[Compounds on the reference map, across all species]
L-Glutamate; Glycine; L-Alanine; L-Lysine; L-Aspartate; L-Arginine; L-Glutamine; L-Serine; L-Methionine; L-Tryptophan; L-Phenylalanine; L-Tyrosine; L-Cysteine; Tetrahydrofolate; L-Leucine; L-Histidine; L-Proline; L-Asparagine; L-Valine; L-Threonine; 10-Formyltetrahydrofolate; L-Isoleucine; L-Alanyl-tRNA; O-Phospho-L-serine; L-Lysyl-tRNA; L-Leucyl-tRNA; L-Arginyl-tRNA(Arg); Glutaminyl-tRNA; Glycyl-tRNA(Gly); L-Methionyl-tRNA; L-Seryl-tRNA(Ser); L-Valyl-tRNA(Val); L-Prolyl-tRNA(Pro); L-Tyrosyl-tRNA(Tyr); L-Aspartyl-tRNA(Asp); L-Glutamyl-tRNA(Glu); L-Histidyl-tRNA(His); L-Threonyl-tRNA(Thr); L-Cysteinyl-tRNA(Cys); L-Isoleucyl-tRNA(Ile); N-Formylmethionyl-tRNA; L-Asparaginyl-tRNA(Asn); L-Phenylalanyl-tRNA(Phe); L-Tryptophanyl-tRNA(Trp); L-Glutamyl-tRNA(Gln); L-Aspartyl-tRNA(Asn); L-Seryl-tRNA(Sec); L-Selenocysteinyl-tRNA(Sec); L-Pyrrolysine; O-Phosphoseryl-tRNA(Sec); O-Phosphoseryl-tRNA(Cys); L-Pyrrolysyl-tRNA(Pyl)

[Related pathways]
Alanine, aspartate and glutamate metabolism; Glycine, serine and threonine metabolism; Cysteine and methionine metabolism; Valine, leucine and isoleucine biosynthesis; Lysine biosynthesis; Arginine and proline metabolism; Histidine metabolism; Tryptophan metabolism; Phenylalanine, tyrosine and tryptophan biosynthesis
